L-threonine degradation via oxydo-reductase pathway in Sorangium cellulosum So ce56

Class: Amino-acid degradation. Proteins placed by automatic annotation (unreviewed entries).

Sub-pathway: glycine from L-threonine
Step 2 of 2: glycine C-acetyltransferase (EC 2.3.1.29). Genes: kbl (sce7278, A9ET53)
  glycine + acetyl-CoA = (2S)-2-amino-3-oxobutanoate + CoA [RHEA:20736]
